Isopentenyl diphosphate biosynthesis via mevalonate pathway in Candidatus Nitrosarchaeum limnium BG20

Class: Isoprenoid biosynthesis. Proteins placed by automatic annotation (unreviewed entries).

Other members. Genes: BG20_I0453 (S2E866)
